Organism: Ananas comosus
Source: MapMan bin assignment (PLAZA 5.0)

Genes assigned to this bin (5):
- LOC109715583 (glutamate decarboxylase-like)
- LOC109725373 (glutamate decarboxylase 4-like)
- Aco031209
- Aco002628
- LOC109725374 (glutamate decarboxylase-like)

MapMan bin: Amino acid metabolism > biosynthesis > glutamate family > glutamate-derived amino acids > gamma-aminobutyrate (GABA) > glutamate decarboxylase
Identifier: 4.1.1.1.3.1
Parent bin: Amino acid metabolism > biosynthesis > glutamate family > glutamate-derived amino acids > gamma-aminobutyrate (GABA)
